EMBL GEMs Eubacterium uniforme ATCC 35992: Transport, Outer Membrane Porin
Organism: Eubacterium uniforme ATCC 35992
23 reactions.
The model file names no subsystems; reactions are grouped by the subsystem or pathway that their identifiers have in BiGG, VMH, KEGG or MetaCyc, so a group may be only a fragment of its pathway.

1. LalaDgluMdapDala (pentapeptide) transport via diffusion (extracellular to periplasm)
   L-alanine-D-glutamate-meso-2,6-diaminoheptanedioate-D-alanine [extracellular space] <=> L-alanine-D-glutamate-meso-2,6-diaminoheptanedioate-D-alanine [periplasm]

2. Adenine transport via diffusion (extracellular to periplasm)
   Adenine [extracellular space] <=> Adenine [periplasm]

3. D-alanyl-D-alanine (DalaDala) transport via diffusion (extracellular to periplasm)
   D-Alanyl-D-alanine [extracellular space] <=> D-Alanyl-D-alanine [periplasm]

4. GlcNAc-anhMurNAc transport via diffusion (extracellular to periplasm)
   N-Acetyl-D-glucosamine(anhydrous)N-Acetylmuramic acid [extracellular space] <=> N-Acetyl-D-glucosamine(anhydrous)N-Acetylmuramic acid [periplasm]

5. Cadmium (Cd+2) transport via diffusion (extracellular to periplasm)
   Cadmium [extracellular space] <=> Cadmium [periplasm]

6. Cobalt (Co+2) transport via diffusion (extracellular to periplasm)
   Co2+ [extracellular space] <=> Co2+ [periplasm]

7. Copper (Cu+2) transport via diffusion (extracellular to periplasm)
   Cu2+ [extracellular space] <=> Cu2+ [periplasm]

8. D-Alanine transport via diffusion (extracellular to periplasm)
   D-Alanine [extracellular space] <=> D-Alanine [periplasm]

9. Iron (III) transport via diffusion (extracellular to periplasm)
   Fe3+ [extracellular space] <=> Fe3+ [periplasm]

10. Glutathione transport via diffusion (extracellular to periplasm)
   Reduced glutathione [extracellular space] <=> Reduced glutathione [periplasm]

11. H2O transport via diffusion (extracellular to periplasm)
   H2O [extracellular space] <=> H2O [periplasm]
   Genes: none (spontaneous)

12. H2s transport via diffusion (extracellular to periplasm)
   Hydrogen sulfide [extracellular space] <=> Hydrogen sulfide [periplasm]

13. Potassium transport via diffusion (extracellular to periplasm)
   Potassium [extracellular space] <=> Potassium [periplasm]

14. Lactose transport via diffusion (extracellular to periplasm)
   Lactose [extracellular space] <=> Lactose [periplasm]

15. Magnesium (Mg+2) transport via diffusion (extracellular to periplasm)
   Magnesium [extracellular space] <=> Magnesium [periplasm]

16. Manganese (Mn+2) transport via diffusion (extracellular to periplasm)
   Mn2+ [extracellular space] <=> Mn2+ [periplasm]

17. Nitrious oxide transport via diffusion (extracellular to periplasm)
   Nitrous oxide [extracellular space] <=> Nitrous oxide [periplasm]

18. Ammonia transport via diffusion (extracellular to periplasm)
   Ammonium [extracellular space] <=> Ammonium [periplasm]
   Genes: none (spontaneous)

19. Nitrite transport via diffusion (extracellular to periplasm)
   Nitrite [extracellular space] <=> Nitrite [periplasm]

20. Phosphate transport via diffusion (extracellular to periplasm)
   Phosphate [extracellular space] <=> Phosphate [periplasm]

21. Ribose transport via diffusion (extracellular to periplasm)
   D-Ribose [extracellular space] <=> D-Ribose [periplasm]

22. Sulfate transport via diffusion (extracellular to periplasm)
   Sulfate [extracellular space] <=> Sulfate [periplasm]

23. L-xylulose transport via diffusion (extracellular to periplasm)
   L-Xylulose [extracellular space] <=> L-Xylulose [periplasm]